Organism: Delftia lacustris. Proteins placed by automatic annotation (unreviewed entries).

Member: cysteine desulfurase (EC 2.8.1.7). Genes: iscS (I6G47_04135, A0A7T2YVG8)
  (sulfur carrier)-H + L-cysteine = (sulfur carrier)-SH + L-alanine [RHEA:43892]

Pathway: iron-sulfur cluster biosynthesis (cofactor biosynthesis) in Delftia lacustris.
